MapMan bin: Cellular respiration > tricarboxylic acid cycle > succinate dehydrogenase complex > components > component SDH5
Species: Medicago truncatula
Database: MapMan bin assignment (PLAZA 5.0)
Identifier: 2.3.6.1.5
Parent bin: Cellular respiration > tricarboxylic acid cycle > succinate dehydrogenase complex > components

Genes assigned to this bin (1):
- Medtr1g019810
